Organism: Granulicella rosea. Proteins placed by automatic annotation (unreviewed entries).

Member: cellulose synthase (UDP-forming) (EC 2.4.1.12). Genes: SAMN05421770_1011193 (A0A239EWZ2), SAMN05421770_10970 (A0A239M2Y0)
  [(1->4)-beta-D-glucosyl](n) + UDP-alpha-D-glucose = [(1->4)-beta-D-glucosyl](n+1) + UDP + H(+) [RHEA:19929]
Other members. Genes: SAMN05421770_1011195 (A0A239EWL2)

Pathway: bacterial cellulose biosynthesis (glycan metabolism) in Granulicella rosea.
